Selenocysteinyl-tRNA(Sec) biosynthesis in Monodelphis domestica

Class: Aminoacyl-tRNA biosynthesis. Proteins placed by automatic annotation (unreviewed entries).

Sub-pathway: L-seryl-tRNA(Sec) from L-serine and tRNA(Sec)
Step 1 of 1: serine--tRNA ligase (EC 6.1.1.11). Genes: SARS1 (F6YEX7)
  tRNA(Ser) + L-serine + ATP = L-seryl-tRNA(Ser) + AMP + diphosphate + H(+) [RHEA:12292]
  tRNA(Sec) + L-serine + ATP = L-seryl-tRNA(Sec) + AMP + diphosphate + H(+) [RHEA:42580]
Step 1 of 1: serine--tRNA ligase (EC 6.1.1.11). Genes: SARS2 (A0A5F8GTL7)
  tRNA(Sec) + L-serine + ATP = L-seryl-tRNA(Sec) + AMP + diphosphate + H(+) [RHEA:42580]
  tRNA(Ser) + L-serine + ATP = L-seryl-tRNA(Ser) + AMP + diphosphate + H(+) [RHEA:12292]

Sub-pathway: selenocysteinyl-tRNA(Sec) from L-seryl-tRNA(Sec) (archaeal/eukaryal route)
Step 2 of 2: O-phospho-L-seryl-tRNA(Sec):L-selenocysteinyl-tRNA synthase (EC 2.9.1.2). Genes: SEPSECS (F6VAK8)
  O-phospho-L-seryl-tRNA(Sec) + selenophosphate + H2O = L-selenocysteinyl-tRNA(Sec) + 2 phosphate [RHEA:25041]
